FoF1-type ATP synthase in Candidatus Contubernalis alkalaceticus Z-7904

Genome GCF_022558445.1 (Other_Bacillota); 8 of 12 orthologous groups present.

- AtpA, FoF1-type ATP synthase, alpha subunit (COG0056; EC 7.1.2.2): HUE98_RS17120 (WP_241421797.1, 510 aa)
- AtpD, FoF1-type ATP synthase, beta subunit (COG0055; EC 7.1.2.2): HUE98_RS17110 (WP_241421795.1, 466 aa)
- AtpG, FoF1-type ATP synthase, gamma subunit (COG0224; EC 7.1.2.2): HUE98_RS17115 (WP_241421796.1, 286 aa)
- AtpH, FoF1-type ATP synthase, delta subunit (COG0712; EC 7.1.2.2): HUE98_RS17125 (WP_241421798.1, 183 aa)
- AtpC, FoF1-type ATP synthase, epsilon subunit (COG0355; EC 7.1.2.2): HUE98_RS17105 (WP_241421794.1, 137 aa)
- AtpB, FoF1-type ATP synthase, membrane subunit a (COG0356; EC 7.1.2.2): HUE98_RS17140 (WP_241421801.1, 233 aa)
- AtpF, FoF1-type ATP synthase, membrane subunit b or b' (COG0711; EC 7.1.2.2): HUE98_RS17130 (WP_241421799.1, 161 aa)
- AtpE, FoF1-type ATP synthase, membrane subunit c/Archaeal/vacuolar-type H+-ATPase, subunit K (COG0636; EC 7.1.2.2): HUE98_RS17135 (WP_241421800.1, 83 aa)
Not found in this genome: AtpI (COG3312), AtpZ (COG5336), Atp1 (COG5756), AtpR (COG5757)
